L-methionine biosynthesis via de novo pathway in Natronorubrum aibiense

Class: Amino-acid biosynthesis. Proteins placed by automatic annotation (unreviewed entries).

Sub-pathway: L-homoserine from L-aspartate
Step 1 of 3: aspartate kinase (EC 2.7.2.4). Genes: GCU68_06315 (A0A5P9P2U4)
  L-aspartate + ATP = 4-phospho-L-aspartate + ADP [RHEA:23776]

Sub-pathway: O-acetyl-L-homoserine from L-homoserine
Step 1 of 1: homoserine O-acetyltransferase (EC 2.3.1.31). Genes: metX (GCU68_06580, A0A5P9P272)
  L-homoserine + acetyl-CoA = O-acetyl-L-homoserine + CoA [RHEA:13701]

Not placed at a step:
Other members. Genes: GCU68_02620 (A0A5P9P0C2)
